Reactions with no subsystem in Streptomyces reticuli (part 2 of 2)
Subsystem of KBase model GCF_001511815.1, a genome-scale metabolic model of Streptomyces reticuli. It holds 240 reactions and 326 genes.

111. 14-methyl-3-hydroxy-hexa-decanoyl-ACP hydro-lyase, EC 4.2.1.0
   14-methyl-3-hydroxy-hexa-decanoyl-ACP -> H2O + 14-methyl-trans-hexa-dec-2-enoyl-ACP  (cytosol)

112. 14-methyl-trans-hexa-dec-2-enoyl-ACP:NADP+ oxidoreductase (A-specific), EC 1.3.1.0
   NADPH + H+ + 14-methyl-trans-hexa-dec-2-enoyl-ACP -> NADP + 14-methyl-hexa-decanoyl-ACP  (cytosol)
   Genes: TUE45_RS28320

113. 14-methyl-trans-hexa-dec-2-enoyl-ACP:NAD+ oxidoreductase (A-specific), EC 1.3.1.0
   NADH + H+ + 14-methyl-trans-hexa-dec-2-enoyl-ACP -> NAD + 14-methyl-hexa-decanoyl-ACP  (cytosol)
   Genes: TUE45_RS11335

114. 12-methyl-trans-tetra-dec-2-enoyl-ACP:NADP+ oxidoreductase (A-specific), EC 1.3.1.0
   NADPH + H+ + 12-methyl-trans-tetra-dec-2-enoyl-ACP -> NADP + 12-methyl-tetra-decanoyl-ACP  (cytosol)
   Genes: TUE45_RS28320

115. 10-methyl-trans-dodec-2-enoyl-ACP:NAD+ oxidoreductase (A-specific), EC 1.3.1.0
   NADH + H+ + 10-methyl-trans-dodec-2-enoyl-ACP -> NAD + 10-methyl-dodecanoyl-ACP  (cytosol)
   Genes: TUE45_RS11335

116. 8-methyl-trans-dec-2-enoyl-ACP:NADP+ oxidoreductase (A-specific), EC 1.3.1.0
   NADPH + H+ + 8-methyl-trans-dec-2-enoyl-ACP -> NADP + 8-methyl-decanoyl-ACP  (cytosol)
   Genes: TUE45_RS28320

117. 6-methyl-trans-oct-2-enoyl-ACP:NADP+ oxidoreductase (A-specific), EC 1.3.1.0
   NADPH + H+ + 6-methyl-trans-oct-2-enoyl-ACP -> NADP + 6-methyl-octanoyl-ACP  (cytosol)
   Genes: TUE45_RS28320

118. 4-methyl-trans-hex-2-enoyl-ACP:NAD+ oxidoreductase (A-specific), EC 1.3.1.0
   NADH + H+ + 4-methyl-trans-hex-2-enoyl-ACP -> NAD + 4-methyl-hexanoyl-ACP  (cytosol)
   Genes: TUE45_RS11335

119. anteisoheptadecanoyl-lipoteichoic acid synthesis (n=24), linked, N-acetylglucosamine substituted, EC 2.7.8.-
   24 UDP-N-acetylglucosamine + Anteisoheptadecanoyllipoteichoic acid (n=24), linked, unsubstituted <-> 24 UDP + Anteisoheptadecanoyllipoteichoic acid (n=24), linked, N-acetyl-D-glucosamine  (cytosol)
   Genes: TUE45_RS28765

120. citrate hydroxymutase, EC 4.2.1.3
   Citrate <-> Isocitrate  (cytosol)
   Genes: TUE45_RS32550
   KEGG R01324

121. DNA replication
   -> DNA replication  (cytosol)
   Genes: TUE45_RS11090 and TUE45_RS31315 and TUE45_RS18855 and TUE45_RS15655 and TUE45_RS18985 and TUE45_RS19010 and TUE45_RS31935 and TUE45_RS23945 and TUE45_RS23935 and TUE45_RS12825 and TUE45_RS09310 and TUE45_RS04270 and TUE45_RS35745 and TUE45_RS29505 and TUE45_RS30055 and TUE45_RS07895 and TUE45_RS31250 and TUE45_RS19005 and TUE45_RS18980 and TUE45_RS15165 and TUE45_RS18175 and TUE45_RS26225 and TUE45_RS34960

122. rxn12008, EC 2.5.1.-
   Isopentenyldiphosphate + all-trans-Heptaprenyl diphosphate -> PPi + H+ + Farnesylfarnesylgeraniol  (cytosol)
   Genes: TUE45_RS24900 or TUE45_RS25340
   KEGG R05611

123. (E)-octaprenyl-diphosphate:isopentenyl-diphosphate octaprenyltranstransferase, EC 2.5.1.-, 2.5.1.84, 2.5.1.85
   Isopentenyldiphosphate + Farnesylfarnesylgeraniol -> PPi + H+ + Solanesyl diphosphate  (cytosol)
   Genes: TUE45_RS25340
   KEGG R07267

124. aminopeptidase, EC 3.4.13.18
   H2O + gly-asp-L <-> Glycine + L-Aspartate  (cytosol)
   Genes: (TUE45_RS34565 and TUE45_RS25840 and TUE45_RS13985) or TUE45_RS13410 or TUE45_RS16140

125. Gly-Phe aminopeptidase, EC 3.4.11.2
   H2O + Gly-Phe <-> Glycine + L-Phenylalanine  (cytosol)
   Genes: (TUE45_RS34565 and TUE45_RS25840 and TUE45_RS13985) or TUE45_RS13410 or TUE45_RS16140

126. aminopeptidase, EC 3.4.13.18
   H2O + L-alanylglycine <-> Glycine + L-Alanine  (cytosol)
   Genes: (TUE45_RS34565 and TUE45_RS25840 and TUE45_RS13985) or TUE45_RS13410 or TUE45_RS16140

127. Gly-Try aminopeptidase, EC 3.4.11.2
   H2O + Gly-Tyr <-> Glycine + L-Tyrosine  (cytosol)
   Genes: (TUE45_RS34565 and TUE45_RS25840 and TUE45_RS13985) or TUE45_RS13410 or TUE45_RS16140

128. aminopeptidase, EC 3.4.13.18
   H2O + Gly-Gln <-> Glycine + L-Glutamine  (cytosol)
   Genes: (TUE45_RS34565 and TUE45_RS25840 and TUE45_RS13985) or TUE45_RS13410 or TUE45_RS16140

129. Gly-Cys aminopeptidase, EC 3.4.11.2
   H2O + Gly-Cys <-> Glycine + L-Cysteine  (cytosol)
   Genes: (TUE45_RS34565 and TUE45_RS25840 and TUE45_RS13985) or TUE45_RS13410 or TUE45_RS16140

130. methionyl aminopeptidase
   H2O + gly-glu-L <-> L-Glutamate + Glycine  (cytosol)
   Genes: (TUE45_RS34565 and TUE45_RS25840 and TUE45_RS13985) or TUE45_RS13410 or TUE45_RS16140

131. 10-Formyltetrahydrofolate:L-glutamate ligase (ADP-forming), EC 6.3.2.12, 6.3.2.17
   ATP + L-Glutamate + 10-Formyltetrahydrofolate -> ADP + Phosphate + H+ + 10-Formyl-THF-L-glutamate  (cytosol)
   Genes: TUE45_RS15910
   KEGG R01654

132. methionyl aminopeptidase
   H2O + ala-L-glu-L <-> L-Glutamate + L-Alanine  (cytosol)
   Genes: (TUE45_RS34565 and TUE45_RS25840 and TUE45_RS13985) or TUE45_RS13410 or TUE45_RS16140

133. 4-Hydroxy-L-glutamate:2-oxoglutarate aminotransferase, EC 2.6.1.23
   2-Oxoglutarate + 4-Hydroxy-L-glutamate <-> L-Glutamate + 4-Hydroxy-2-oxoglutarate  (cytosol)
   Genes: TUE45_RS25585 and TUE45_RS26405 and TUE45_RS18570 and TUE45_RS20200 and TUE45_RS38575 and TUE45_RS12295 and TUE45_RS06125 and TUE45_RS38070 and TUE45_RS31645 and TUE45_RS09965 and TUE45_RS09080 and TUE45_RS34100
   KEGG R03266

134. gamma-glutamyltranspeptidase family protein, EC 2.3.2.2
   L-Glutamate + H+ + L-3-Cyanoalanine -> H2O + CO2 + gamma-Glutamyl-3-aminopropiononitrile  (cytosol)
   Genes: TUE45_RS34730 and TUE45_RS34555

135. methionyl aminopeptidase
   H2O + ala-L-Thr-L <-> L-Alanine + L-Threonine  (cytosol)
   Genes: (TUE45_RS34565 and TUE45_RS25840 and TUE45_RS13985) or TUE45_RS13410 or TUE45_RS16140

136. aminopeptidase, EC 3.4.13.18
   H2O + Ala-Gln <-> L-Alanine + L-Glutamine  (cytosol)
   Genes: (TUE45_RS34565 and TUE45_RS25840 and TUE45_RS13985) or TUE45_RS13410 or TUE45_RS16140

137. aminopeptidase, EC 3.4.13.18
   H2O + ala-L-asp-L <-> L-Alanine + L-Aspartate  (cytosol)
   Genes: (TUE45_RS34565 and TUE45_RS25840 and TUE45_RS13985) or TUE45_RS13410 or TUE45_RS16140

138. aminopeptidase, EC 3.4.13.18
   H2O + Ala-His <-> L-Alanine + L-Histidine  (cytosol)
   Genes: (TUE45_RS34565 and TUE45_RS25840 and TUE45_RS13985) or TUE45_RS13410 or TUE45_RS16140

139. methionyl aminopeptidase
   H2O + H+ + met-L-ala-L <-> L-Alanine + L-Methionine  (cytosol)
   Genes: (TUE45_RS34565 and TUE45_RS25840 and TUE45_RS13985) or TUE45_RS13410 or TUE45_RS16140

140. aminopeptidase, EC 3.4.13.18
   H2O + Gly-Met <-> Glycine + L-Methionine  (cytosol)
   Genes: (TUE45_RS34565 and TUE45_RS25840 and TUE45_RS13985) or TUE45_RS13410 or TUE45_RS16140

141. Gly-Leu aminopeptidase, EC 3.4.11.2
   H2O + Gly-Leu <-> Glycine + L-Leucine  (cytosol)
   Genes: (TUE45_RS34565 and TUE45_RS25840 and TUE45_RS13985) or TUE45_RS13410 or TUE45_RS16140

142. methionyl aminopeptidase
   H2O + gly-asn-L <-> Glycine + L-Asparagine  (cytosol)
   Genes: (TUE45_RS34565 and TUE45_RS25840 and TUE45_RS13985) or TUE45_RS13410 or TUE45_RS16140

143. L-phenylalanine,tetrahydrobiopterin:oxygen oxidoreductase(4-hydroxylating), EC 1.14.16.1
   O2 + L-Phenylalanine + Tetrahydrobiopterin -> L-Tyrosine + 4a-Hydroxytetrahydrobiopterin  (cytosol)
   Genes: TUE45_RS05585
   KEGG R07211

144. 4a-hydroxytetrahydrobiopterin hydro-lyase, EC 4.2.1.96
   4a-Hydroxytetrahydrobiopterin <-> H2O + Dihydrobiopterin  (cytosol)
   Genes: TUE45_RS35135
   KEGG R04734

145. isopentadecanoyl-lipoteichoic acid synthesis (n=24), linked, glucose substituted, EC 2.4.1.52
   24 UDP-glucose + Isopentadecanoyllipoteichoic acid (n=24), linked, unsubstituted <-> 24 UDP + Isopentadecanoyllipoteichoic acid (n=24), linked, glucose substituted  (cytosol)
   Genes: TUE45_RS37805

146. TECA4S
   H2O + 30 UDP-glucose + 30 UDP-N-acetyl-D-galactosamine <-> 30 UDP + 30 H+ + 30 UMP + tcam  (cytosol)
   Genes: TUE45_RS17675 and TUE45_RS17725

147. 14-methyl-trans-pentadec-2-enoyl-ACP:NADP+ oxidoreductase (A-specific), EC 1.3.1.0
   NADPH + H+ + 14-methyl-trans-pentadec-2-enoyl-ACP -> NADP + 14-methyl-pentadecanoyl-ACP  (cytosol)
   Genes: TUE45_RS28320

148. 10-methyl-trans-undec-2-enoyl-ACP:NADP+ oxidoreductase (A-specific), EC 1.3.1.0
   NADPH + H+ + 10-methyl-trans-undec-2-enoyl-ACP -> NADP + 10-methyl-undecanoyl-ACP  (cytosol)
   Genes: TUE45_RS28320

149. 10-methyl-undecanoyl-ACP:malonyl-[acyl-carrier-protein] C-acyltransferase (decarboxylating), EC 2.3.1.0
   Malonyl-acyl-carrierprotein- + 10-methyl-undecanoyl-ACP -> CO2 + ACP + 12-methyl-3-oxo-tridecanoyl-ACP  (cytosol)
   Genes: TUE45_RS14725 and TUE45_RS07770 and TUE45_RS02280 and TUE45_RS14715 and TUE45_RS37755 and TUE45_RS35255

150. 12-methyl-3-oxo-tridecanoyl-ACP:NADP+ oxidoreductase, EC 1.1.1.0
   NADPH + H+ + 12-methyl-3-oxo-tridecanoyl-ACP <-> NADP + 12-methyl-3-hydroxy-tridecanoyl-ACP  (cytosol)
   Genes: TUE45_RS25095 and TUE45_RS20440 and TUE45_RS38295 and TUE45_RS01850 and TUE45_RS39265 and TUE45_RS22620 and TUE45_RS03030 and TUE45_RS12860 and TUE45_RS37870 and TUE45_RS18220 and TUE45_RS08605 and TUE45_RS07645 and TUE45_RS01430 and TUE45_RS11425 and TUE45_RS30835 and TUE45_RS07765 and TUE45_RS14930 and TUE45_RS35540 and TUE45_RS01950 and TUE45_RS08255

151. NAD kinase (dTTP), EC 2.7.1.23
   NAD + TTP <-> NADP + H+ + dTDP  (cytosol)
   Genes: TUE45_RS05480 and TUE45_RS11160

152. palmitoyl-lipoteichoic acid synthesis (n=24), linked, N-acetylglucosamine substituted, EC 2.7.8.-
   24 UDP-N-acetylglucosamine + Palmitoyllipoteichoic acid (n=24), linked, unsubstituted <-> 24 UDP + Palmitoyllipoteichoic acid (n=24), linked, N-acetyl-D-glucosamine  (cytosol)
   Genes: TUE45_RS28765

153. methionyl aminopeptidase
   H2O + gly-pro-L -> Glycine + L-Proline  (cytosol)
   Genes: (TUE45_RS34565 and TUE45_RS25840 and TUE45_RS13985) or TUE45_RS13410 or TUE45_RS16140

154. (S)-2-methylbutanoyl-CoA:oxygen 2,3-oxidoreductase, EC 1.3.99.2
   O2 + 2 2-Methylbutyryl-CoA -> 2 H2O + 2 Tiglyl-CoA  (cytosol)
   Genes: (TUE45_RS14205 and TUE45_RS06385) or (TUE45_RS14200 and TUE45_RS21030 and TUE45_RS16770 and TUE45_RS10510 and TUE45_RS09135 and TUE45_RS10735 and TUE45_RS38540 and TUE45_RS22780 and TUE45_RS12625)

155. FACOAL150(anteiso), EC 6.2.1.3
   ATP + CoA + fa4 -> PPi + AMP + fa4coa  (cytosol)
   Genes: TUE45_RS31695 and TUE45_RS37345 and TUE45_RS38460 and TUE45_RS31680 and TUE45_RS31690 and TUE45_RS38335 and TUE45_RS04945 and TUE45_RS36275 and TUE45_RS33575 and TUE45_RS31620 and TUE45_RS35210 and TUE45_RS35550 and TUE45_RS03055 and TUE45_RS38235 and TUE45_RS38505 and TUE45_RS24780 and TUE45_RS25105 and TUE45_RS05570 and TUE45_RS14940 and TUE45_RS33975 and TUE45_RS15325 and TUE45_RS04955 and TUE45_RS14210 and TUE45_RS32475 and TUE45_RS10670 and TUE45_RS08470 and TUE45_RS21300 and TUE45_RS24790 and TUE45_RS21135 and TUE45_RS04360 and TUE45_RS13185 and TUE45_RS38500 and TUE45_RS15635 and TUE45_RS37460 and TUE45_RS16500 and TUE45_RS38495 and TUE45_RS38330

156. 8-methyl-trans-non-2-enoyl-ACP:NADP+ oxidoreductase (A-specific), EC 1.3.1.0
   NADPH + H+ + 8-methyl-trans-non-2-enoyl-ACP -> NADP + 8-methyl-nonanoyl-ACP  (cytosol)
   Genes: TUE45_RS28320

157. 8-methyl-nonanoyl-ACP:malonyl-[acyl-carrier-protein] C-acyltransferase (decarboxylating), EC 2.3.1.0
   Malonyl-acyl-carrierprotein- + 8-methyl-nonanoyl-ACP -> CO2 + ACP + 10-methyl-3-oxo-undecanoyl-ACP  (cytosol)
   Genes: TUE45_RS14725 and TUE45_RS07770 and TUE45_RS02280 and TUE45_RS14715 and TUE45_RS37755 and TUE45_RS35255

158. 10-methyl-3-oxo-undecanoyl-ACP:NADP+ oxidoreductase, EC 1.1.1.0
   NADPH + H+ + 10-methyl-3-oxo-undecanoyl-ACP <-> NADP + 10-methyl-3-hydroxy-undecanoyl-ACP  (cytosol)
   Genes: TUE45_RS20440 and TUE45_RS38295 and TUE45_RS25095 and TUE45_RS22620 and TUE45_RS39265 and TUE45_RS01850 and TUE45_RS03030 and TUE45_RS12860 and TUE45_RS37870 and TUE45_RS18220 and TUE45_RS08605 and TUE45_RS07645 and TUE45_RS01430 and TUE45_RS35540 and TUE45_RS30835 and TUE45_RS07765 and TUE45_RS14930 and TUE45_RS11425 and TUE45_RS01950 and TUE45_RS08255

159. 6-methyl-trans-hept-2-enoyl-ACP:NADP+ oxidoreductase (A-specific), EC 1.3.1.0
   NADPH + H+ + 6-methyl-trans-hept-2-enoyl-ACP -> NADP + 6-methyl-heptanoyl-ACP  (cytosol)
   Genes: TUE45_RS28320

160. 6-methyl-heptanoyl-ACP:malonyl-[acyl-carrier-protein] C-acyltransferase (decarboxylating), EC 2.3.1.0
   Malonyl-acyl-carrierprotein- + 6-methyl-heptanoyl-ACP -> CO2 + ACP + 8-methyl-3-oxo-nonanoyl-ACP  (cytosol)
   Genes: TUE45_RS14725 and TUE45_RS07770 and TUE45_RS02280 and TUE45_RS14715 and TUE45_RS37755 and TUE45_RS35255

161. 8-methyl-3-oxo-nonanoyl-ACP:NADP+ oxidoreductase, EC 1.1.1.0
   NADPH + H+ + 8-methyl-3-oxo-nonanoyl-ACP <-> NADP + 8-methyl-3-hydroxy-nonanoyl-ACP  (cytosol)
   Genes: TUE45_RS20440 and TUE45_RS38295 and TUE45_RS25095 and TUE45_RS22620 and TUE45_RS39265 and TUE45_RS01850 and TUE45_RS03030 and TUE45_RS12860 and TUE45_RS37870 and TUE45_RS18220 and TUE45_RS08605 and TUE45_RS07645 and TUE45_RS01430 and TUE45_RS35540 and TUE45_RS30835 and TUE45_RS07765 and TUE45_RS14930 and TUE45_RS11425 and TUE45_RS01950 and TUE45_RS08255

162. anteisopentadecanoyl-lipoteichoic acid synthesis (n=24), linked, N-acetylglucosamine substituted, EC 2.7.8.-
   24 UDP-N-acetylglucosamine + Anteisopentadecanoyllipoteichoic acid (n=24), linked, unsubstituted <-> 24 UDP + Anteisopentadecanoyllipoteichoic acid (n=24), linked, N-acetyl-D-glucosamine  (cytosol)
   Genes: TUE45_RS28765

163. NCAIR synthetase and NCAIR mutase
   ATP + H2CO3 + AIR -> ADP + Phosphate + H+ + 5'-Phosphoribosyl-4-carboxy-5-aminoimidazole  (cytosol)
   Genes: TUE45_RS22740 and TUE45_RS22745

164. FMN-dependent monooxygenase (hexanesulfonate)
   O2 + FMNH2 + hexanesulfonate -> H2O + FMN + H+ + Sulfite + hexanal  (cytosol)
   Genes: TUE45_RS04735 and TUE45_RS21320 and TUE45_RS36855

165. sulphite reductase, EC 1.8.7.1
   3 H2O + H2S + 3 Oxidizedferredoxin <-> 6 H+ + Sulfite + 3 Reducedferredoxin  (cytosol)
   Genes: TUE45_RS33195

166. 14-methyl-trans-pentadec-2-enoyl-ACP:NAD+ oxidoreductase (A-specific), EC 1.3.1.0
   NADH + H+ + 14-methyl-trans-pentadec-2-enoyl-ACP -> NAD + 14-methyl-pentadecanoyl-ACP  (cytosol)
   Genes: TUE45_RS11335

167. 4-amino-5-hydroxymethyl-2-methylpyrimidine synthetase
   H2O + AIR <-> 0.5 O2 + Phosphate + H+ + Glycolaldehyde + Toxopyrimidine  (cytosol)
   Genes: TUE45_RS18735

168. Acetyl-CoA:carbon-dioxide ligase (ADP-forming), EC 6.4.1.2
   Acetyl-CoA + Carboxybiotin-carboxyl-carrier protein -> Malonyl-CoA + Holo-[carboxylase]  (cytosol)
   Genes: TUE45_RS37295 and TUE45_RS26945 and TUE45_RS06435 and TUE45_RS29775 and TUE45_RS14945
   KEGG R04386

169. 10-methyl-trans-undec-2-enoyl-ACP:NAD+ oxidoreductase (A-specific), EC 1.3.1.0
   NADH + H+ + 10-methyl-trans-undec-2-enoyl-ACP -> NAD + 10-methyl-undecanoyl-ACP  (cytosol)
   Genes: TUE45_RS11335

170. 6-methyl-trans-hept-2-enoyl-ACP:NAD+ oxidoreductase (A-specific), EC 1.3.1.0
   NADH + H+ + 6-methyl-trans-hept-2-enoyl-ACP -> NAD + 6-methyl-heptanoyl-ACP  (cytosol)
   Genes: TUE45_RS11335

171. guanylate kinase (GMP:dATP)
   H+ + dATP + GMP <-> GDP + dADP  (cytosol)
   Genes: TUE45_RS09335

172. RNA transcription
   -> RNA transcription  (cytosol)
   Genes: TUE45_RS25865 and TUE45_RS05620 and TUE45_RS15155 and TUE45_RS18905 and TUE45_RS25635 and TUE45_RS31235 and TUE45_RS30145 and TUE45_RS30565 and TUE45_RS25640 and TUE45_RS30020

173. anteisoheptadecanoyl-lipoteichoic acid synthesis (n=24), linked, glucose substituted, EC 2.4.1.52
   24 UDP-glucose + Anteisoheptadecanoyllipoteichoic acid (n=24), linked, unsubstituted <-> 24 UDP + Anteisoheptadecanoyllipoteichoic acid (n=24), linked, glucose substituted  (cytosol)
   Genes: TUE45_RS37805

174. alpha-N-arabinofuranosidase, EC 3.2.1.55
   2 H2O + Arabinan -> 3 L-Arabinose  (cytosol)
   Genes: TUE45_RS09940 and TUE45_RS14880

175. Ferrocytochrome-c:oxygen oxidoreductase, EC 1.7.2.1, 1.9.3.1
   O2 + 4 H+ + 4 Cytochrome c2+ <-> 2 H2O + 4 Cytochrome c3+  (cytosol)
   Genes: TUE45_RS13290 or (TUE45_RS37580 and TUE45_RS01910 and TUE45_RS01815 and TUE45_RS14845 and TUE45_RS13285) or TUE45_RS13265
   KEGG R00081

176. aldehyde dehydrogenase (aminoacetaldehyde, NAD)
   H2O + NAD + Aminoacetaldehyde -> NADH + Glycine + 2 H+  (cytosol)
   Genes: TUE45_RS26870 and TUE45_RS07620 and TUE45_RS38445 and TUE45_RS14385 and TUE45_RS21340 and TUE45_RS26875 and TUE45_RS04720 and TUE45_RS39010

177. aminopeptidase, EC 3.4.13.18
   H2O + Ala-Leu -> L-Alanine + L-Leucine  (cytosol)
   Genes: (TUE45_RS34565 and TUE45_RS25840 and TUE45_RS13985) or TUE45_RS13410 or TUE45_RS16140

178. myristoyl-lipoteichoic acid synthesis (n=24), linked, glucose substituted, EC 2.4.1.52
   24 UDP-glucose + Myristoyllipoteichoic acid (n=24), linked, unsubstituted <-> 24 UDP + Myristoyllipoteichoic acid (n=24), linked, glucose substituted  (cytosol)
   Genes: TUE45_RS37805

179. FACOAL170(anteiso), EC 6.2.1.3
   ATP + CoA + fa12 -> PPi + AMP + fa12coa  (cytosol)
   Genes: TUE45_RS31695 and TUE45_RS37345 and TUE45_RS38460 and TUE45_RS31690 and TUE45_RS38335 and TUE45_RS04945 and TUE45_RS36275 and TUE45_RS33575 and TUE45_RS31620 and TUE45_RS38330 and TUE45_RS35210 and TUE45_RS35550 and TUE45_RS03055 and TUE45_RS38235 and TUE45_RS05570 and TUE45_RS24780 and TUE45_RS25105 and TUE45_RS38505 and TUE45_RS14940 and TUE45_RS33975 and TUE45_RS15325 and TUE45_RS04955 and TUE45_RS14210 and TUE45_RS32475 and TUE45_RS10670 and TUE45_RS08470 and TUE45_RS21300 and TUE45_RS24790 and TUE45_RS04360 and TUE45_RS21135 and TUE45_RS13185 and TUE45_RS38500 and TUE45_RS15635 and TUE45_RS16500 and TUE45_RS37460 and TUE45_RS38495 and TUE45_RS31680

180. Protein biosynthesis
   -> Protein biosynthesis  (cytosol)
   Genes: TUE45_RS24655 and TUE45_RS25760 and TUE45_RS15915 and TUE45_RS15695 and TUE45_RS37735 and TUE45_RS29970 and TUE45_RS25860 and TUE45_RS09300 and TUE45_RS25765 and TUE45_RS25820 and TUE45_RS28735 and TUE45_RS10015 and TUE45_RS25870 and TUE45_RS09460 and TUE45_RS19470 and TUE45_RS26445 and TUE45_RS15830 and TUE45_RS19450 and TUE45_RS28695 and TUE45_RS24105 and TUE45_RS25630 and TUE45_RS12895 and TUE45_RS30130 and TUE45_RS25815 and TUE45_RS25850 and TUE45_RS24495 and TUE45_RS25655 and TUE45_RS25855 and TUE45_RS20525 and TUE45_RS25745 and TUE45_RS25735 and TUE45_RS00820 and TUE45_RS30150 and TUE45_RS18850 and TUE45_RS11355 and TUE45_RS25775 and TUE45_RS24190 and TUE45_RS25790 and TUE45_RS25785 and TUE45_RS34210 and TUE45_RS10030 and TUE45_RS09605 and TUE45_RS25625 and TUE45_RS25890 and TUE45_RS15645 and TUE45_RS30705 and TUE45_RS18845 and TUE45_RS30215 and TUE45_RS20045 and TUE45_RS24100 and TUE45_RS15835 and TUE45_RS18615 and TUE45_RS25725 and TUE45_RS25615 and TUE45_RS25755 and TUE45_RS29535 and TUE45_RS10035 and TUE45_RS25750 and TUE45_RS29525 and TUE45_RS24115 and TUE45_RS25660 and TUE45_RS25545 and TUE45_RS07475 and TUE45_RS25885 and TUE45_RS29840 and TUE45_RS02715 and TUE45_RS29520 and TUE45_RS25740 and TUE45_RS24090 and TUE45_RS09475 and TUE45_RS24095 and TUE45_RS25810 and TUE45_RS25730 and TUE45_RS25770 and TUE45_RS25800 and TUE45_RS05655 and TUE45_RS18860 and TUE45_RS25805 and TUE45_RS30015 and TUE45_RS25795 and TUE45_RS25825 and TUE45_RS10010 and TUE45_RS25780 and TUE45_RS09440

181. Octodecanoyl-ACP:NADP+ oxidoreductase (A-specific), EC 1.3.1.0
   NADPH + H+ + trans-Octodec-2-enoyl-ACP -> NADP + Octodecanoyl-ACP  (cytosol)
   Genes: TUE45_RS28320

182. 4-methyl-trans-pent-2-enoyl-ACP:NADP+ oxidoreductase (A-specific), EC 1.3.1.0
   NADPH + H+ + 4-methyl-trans-pent-2-enoyl-ACP -> NADP + 4-methyl-pentanoyl-ACP  (cytosol)
   Genes: TUE45_RS28320

183. 4-methyl-pentanoyl-ACP:malonyl-[acyl-carrier-protein] C-acyltransferase (decarboxylating), EC 2.3.1.0
   Malonyl-acyl-carrierprotein- + 4-methyl-pentanoyl-ACP -> CO2 + ACP + 6-methyl-3-oxo-heptanoyl-ACP  (cytosol)
   Genes: TUE45_RS14725 and TUE45_RS07770 and TUE45_RS02280 and TUE45_RS14715 and TUE45_RS37755 and TUE45_RS35255

184. 6-methyl-3-oxo-heptanoyl-ACP:NADP+ oxidoreductase, EC 1.1.1.0
   NADPH + H+ + 6-methyl-3-oxo-heptanoyl-ACP <-> NADP + 6-methyl-3-hydroxy-heptanoyl-ACP  (cytosol)
   Genes: TUE45_RS25095 and TUE45_RS38295 and TUE45_RS20440 and TUE45_RS01850 and TUE45_RS22620 and TUE45_RS39265 and TUE45_RS14930 and TUE45_RS03030 and TUE45_RS12860 and TUE45_RS37870 and TUE45_RS18220 and TUE45_RS08605 and TUE45_RS07645 and TUE45_RS35540 and TUE45_RS30835 and TUE45_RS07765 and TUE45_RS11425 and TUE45_RS01430 and TUE45_RS01950 and TUE45_RS08255

185. 12-methyl-trans-tridec-2-enoyl-ACP:NADP+ oxidoreductase (A-specific), EC 1.3.1.0
   NADPH + H+ + 12-methyl-trans-tridec-2-enoyl-ACP -> NADP + 12-methyl-tridecanoyl-ACP  (cytosol)
   Genes: TUE45_RS28320

186. 12-methyl-tridecanoyl-ACP:malonyl-[acyl-carrier-protein] C-acyltransferase (decarboxylating), EC 2.3.1.0
   Malonyl-acyl-carrierprotein- + 12-methyl-tridecanoyl-ACP -> CO2 + ACP + 14-methyl-3-oxo-pentadecanoyl-ACP  (cytosol)
   Genes: TUE45_RS14725 and TUE45_RS07770 and TUE45_RS02280 and TUE45_RS14715 and TUE45_RS37755 and TUE45_RS35255

187. 14-methyl-3-oxo-pentadecanoyl-ACP:NADP+ oxidoreductase, EC 1.1.1.0
   NADPH + H+ + 14-methyl-3-oxo-pentadecanoyl-ACP <-> NADP + 14-methyl-3-hydroxy-pentadecanoyl-ACP  (cytosol)
   Genes: TUE45_RS20440 and TUE45_RS38295 and TUE45_RS25095 and TUE45_RS22620 and TUE45_RS39265 and TUE45_RS01850 and TUE45_RS03030 and TUE45_RS12860 and TUE45_RS37870 and TUE45_RS18220 and TUE45_RS08605 and TUE45_RS07645 and TUE45_RS01430 and TUE45_RS35540 and TUE45_RS30835 and TUE45_RS07765 and TUE45_RS14930 and TUE45_RS11425 and TUE45_RS01950 and TUE45_RS08255

188. Poly(glycerol-phosphate) alpha-glucosyltransferase, EC 2.4.1.52
   45 UDP-glucose + Prenol-45n teichoic acid <-> 45 UDP + Prenol-45n teichoic acid-glucose substituted  (cytosol)
   Genes: TUE45_RS37805

189. FMNH2-dependent monooxygenase (butanesulfonate), EC 1.14.14.5
   O2 + FMNH2 + butanesulfonate -> H2O + FMN + H+ + Sulfite + Butanal  (cytosol)
   Genes: TUE45_RS04735 and TUE45_RS36855 and TUE45_RS21320

190. acyl-CoA dehydrogenase (decanoyl-CoA)
   NADH + H+ + (2E)-Decenoyl-CoA -> NAD + Decanoyl-CoA  (cytosol)
   Genes: TUE45_RS14205 and TUE45_RS06385

191. anteisopentadecanoyl-lipoteichoic acid synthesis (n=24), linked, glucose substituted, EC 2.4.1.52
   24 UDP-glucose + Anteisopentadecanoyllipoteichoic acid (n=24), linked, unsubstituted <-> 24 UDP + Anteisopentadecanoyllipoteichoic acid (n=24), linked, glucose substituted  (cytosol)
   Genes: TUE45_RS37805

192. 2-Acetolactate methylmutase, EC 5.4.99.3
   ALCTT <-> 2-Oxo-3-hydroxyisovalerate  (cytosol)
   Genes: TUE45_RS29605
   KEGG R03052

193. 3-Oxooctodecanoyl-ACP:malonyl-[acyl-carrier-protein] C-acyltransferase (decarboxylating), EC 2.3.1.0
   hexadecanoyl-acp + Malonyl-acyl-carrierprotein- -> CO2 + ACP + 3-Oxooctodecanoyl-ACP  (cytosol)
   Genes: TUE45_RS14725 and TUE45_RS07770 and TUE45_RS02280 and TUE45_RS14715 and TUE45_RS37755 and TUE45_RS35255

194. 3-Hydroxyoctodecanoyl-ACP:NADP+ oxidoreductase, EC 1.1.1.0
   NADPH + H+ + 3-Oxooctodecanoyl-ACP <-> NADP + 3-Hydroxyoctodecanoyl-ACP  (cytosol)
   Genes: TUE45_RS25095 and TUE45_RS20440 and TUE45_RS38295 and TUE45_RS01850 and TUE45_RS39265 and TUE45_RS22620 and TUE45_RS14930 and TUE45_RS03030 and TUE45_RS12860 and TUE45_RS37870 and TUE45_RS18220 and TUE45_RS08605 and TUE45_RS07645 and TUE45_RS01430 and TUE45_RS07765 and TUE45_RS30835 and TUE45_RS11425 and TUE45_RS35540 and TUE45_RS01950 and TUE45_RS08255

195. isopentadecanoyl-lipoteichoic acid synthesis (n=24), linked, N-acetylglucosamine substituted, EC 2.7.8.-
   24 UDP-N-acetylglucosamine + Isopentadecanoyllipoteichoic acid (n=24), linked, unsubstituted <-> 24 UDP + Isopentadecanoyllipoteichoic acid (n=24), linked, N-acetyl-D-glucosamine  (cytosol)
   Genes: TUE45_RS28765

196. rxn04132
   H2O + 5-Hydroxyisourate -> CO2 + H+ + (R)-Allantoin  (cytosol)
   KEGG R06063

197. D-mannose-6-phosphate aldose-ketose-isomerase, EC 5.3.1.8
   D-mannose-6-phosphate <-> D-fructose-6-phosphate  (cytosol)
   Genes: TUE45_RS19370 and TUE45_RS22895
   KEGG R00772

198. ATP:D-fructose 6-phosphotransferase, EC 2.7.1.1, 2.7.1.4
   ATP + D-Fructose <-> ADP + H+ + D-fructose-6-phosphate  (cytosol)
   Genes: TUE45_RS12160
   KEGG R00760

199. D-glucose-6-phosphate aldose-ketose-isomerase, EC 5.3.1.9
   D-glucose-6-phosphate <-> D-fructose-6-phosphate  (cytosol)
   Genes: TUE45_RS35490 and TUE45_RS12085
   KEGG R00771

200. ATP:5-dehydro-2-deoxy-D-gluconate 6-phosphotransferase
   ATP + DKH <-> ADP + H+ + DKHP  (cytosol)
   Genes: TUE45_RS16545 and TUE45_RS16535

201. isoheptadecanoyl-lipoteichoic acid synthesis (n=24), linked, N-acetylglucosamine substituted, EC 2.7.8.-
   24 UDP-N-acetylglucosamine + Isoheptadecanoyllipoteichoic acid (n=24), linked, unsubstituted <-> 24 UDP + Isoheptadecanoyllipoteichoic acid (n=24), linked, N-acetyl-D-glucosamine  (cytosol)
   Genes: TUE45_RS28765

202. FACOAL140(ISO), EC 6.2.1.3
   ATP + CoA + fa1 -> PPi + AMP + fa1coa  (cytosol)
   Genes: TUE45_RS31695 and TUE45_RS37345 and TUE45_RS38460 and TUE45_RS38335 and TUE45_RS31690 and TUE45_RS04945 and TUE45_RS36275 and TUE45_RS33575 and TUE45_RS31620 and TUE45_RS35210 and TUE45_RS38330 and TUE45_RS35550 and TUE45_RS03055 and TUE45_RS38235 and TUE45_RS38505 and TUE45_RS05570 and TUE45_RS24780 and TUE45_RS25105 and TUE45_RS14940 and TUE45_RS15325 and TUE45_RS33975 and TUE45_RS04955 and TUE45_RS14210 and TUE45_RS32475 and TUE45_RS08470 and TUE45_RS10670 and TUE45_RS21300 and TUE45_RS24790 and TUE45_RS04360 and TUE45_RS21135 and TUE45_RS13185 and TUE45_RS15635 and TUE45_RS38500 and TUE45_RS37460 and TUE45_RS16500 and TUE45_RS38495 and TUE45_RS31680

203. isotetradecanoyl-lipoteichoic acid synthesis (n=24), linked, glucose substituted, EC 2.4.1.52
   24 UDP-glucose + Isotetradecanoyllipoteichoic acid (n=24), linked, unsubstituted <-> 24 UDP + Isotetradecanoyllipoteichoic acid (n=24), linked, glucose substituted  (cytosol)
   Genes: TUE45_RS37805

204. beta-glucosidase (methyl-alpha-D-glucoside), EC 3.2.1.21
   H2O + alpha-Methyl-D-glucoside <-> D-Glucose + Methanol  (cytosol)
   Genes: TUE45_RS16910 and TUE45_RS35340 and TUE45_RS38635 and TUE45_RS14745 and TUE45_RS25985 and TUE45_RS37650

205. D-glucose aldose-ketose-isomerase, EC 5.3.1.5
   D-Glucose <-> D-Fructose  (cytosol)
   Genes: TUE45_RS07585
   KEGG R00307

206. beta-glucosidase, EC 3.2.1.21
   H2O + beta-Methylglucoside <-> D-Glucose + Methanol  (cytosol)
   Genes: TUE45_RS16910 and TUE45_RS35340 and TUE45_RS38635 and TUE45_RS14745 and TUE45_RS25985 and TUE45_RS37650

207. 4-methyl-trans-pent-2-enoyl-ACP:NAD+ oxidoreductase (A-specific), EC 1.3.1.0
   NADH + H+ + 4-methyl-trans-pent-2-enoyl-ACP -> NAD + 4-methyl-pentanoyl-ACP  (cytosol)
   Genes: TUE45_RS11335

208. 12-methyl-trans-tridec-2-enoyl-ACP:NAD+ oxidoreductase (A-specific), EC 1.3.1.0
   NADH + H+ + 12-methyl-trans-tridec-2-enoyl-ACP -> NAD + 12-methyl-tridecanoyl-ACP  (cytosol)
   Genes: TUE45_RS11335

209. Glycerone phosphate phosphohydrolase (alkaline optimum), EC 3.1.3.1, 3.1.3.2
   H2O + Glycerone-phosphate -> Phosphate + Glycerone  (cytosol)
   Genes: TUE45_RS19375
   KEGG R01010

210. FACOAL170(ISO), EC 6.2.1.3
   ATP + CoA + fa11 -> PPi + AMP + fa11coa  (cytosol)
   Genes: TUE45_RS31695 and TUE45_RS37345 and TUE45_RS38460 and TUE45_RS31680 and TUE45_RS31690 and TUE45_RS38335 and TUE45_RS04945 and TUE45_RS36275 and TUE45_RS33575 and TUE45_RS31620 and TUE45_RS35210 and TUE45_RS03055 and TUE45_RS35550 and TUE45_RS38235 and TUE45_RS05570 and TUE45_RS24780 and TUE45_RS25105 and TUE45_RS38505 and TUE45_RS14940 and TUE45_RS15325 and TUE45_RS04955 and TUE45_RS33975 and TUE45_RS14210 and TUE45_RS32475 and TUE45_RS08470 and TUE45_RS10670 and TUE45_RS21300 and TUE45_RS24790 and TUE45_RS21135 and TUE45_RS04360 and TUE45_RS13185 and TUE45_RS15635 and TUE45_RS38500 and TUE45_RS16500 and TUE45_RS37460 and TUE45_RS38495 and TUE45_RS38330

211. isohexadecanoyl-lipoteichoic acid synthesis (n=24), linked, glucose substituted, EC 2.4.1.52
   24 UDP-glucose + Isohexadecanoyllipoteichoic acid (n=24), linked, unsubstituted <-> 24 UDP + Isohexadecanoyllipoteichoic acid (n=24), linked, glucose substituted  (cytosol)
   Genes: TUE45_RS37805

212. isoheptadecanoyl-lipoteichoic acid synthesis (n=24), linked, glucose substituted, EC 2.4.1.52
   24 UDP-glucose + Isoheptadecanoyllipoteichoic acid (n=24), linked, unsubstituted <-> 24 UDP + Isoheptadecanoyllipoteichoic acid (n=24), linked, glucose substituted  (cytosol)
   Genes: TUE45_RS37805

213. stearoyl-lipoteichoic acid synthesis (n=24), linked, N-acetylglucosamine substituted, EC 2.7.8.-
   24 UDP-N-acetylglucosamine + Stearoyllipoteichoic acid (n=24), linked, unsubstituted <-> 24 UDP + Stearoyllipoteichoic acid (n=24), linked, N-acetyl-D-glucosamine  (cytosol)
   Genes: TUE45_RS28765

214. FACOAL150(ISO), EC 6.2.1.3
   ATP + CoA + fa3 -> PPi + AMP + fa3coa  (cytosol)
   Genes: TUE45_RS31695 and TUE45_RS37345 and TUE45_RS38460 and TUE45_RS38335 and TUE45_RS31690 and TUE45_RS04945 and TUE45_RS36275 and TUE45_RS33575 and TUE45_RS31620 and TUE45_RS35210 and TUE45_RS38330 and TUE45_RS35550 and TUE45_RS03055 and TUE45_RS38235 and TUE45_RS38505 and TUE45_RS05570 and TUE45_RS24780 and TUE45_RS25105 and TUE45_RS14940 and TUE45_RS15325 and TUE45_RS33975 and TUE45_RS04955 and TUE45_RS14210 and TUE45_RS32475 and TUE45_RS08470 and TUE45_RS10670 and TUE45_RS21300 and TUE45_RS24790 and TUE45_RS04360 and TUE45_RS21135 and TUE45_RS13185 and TUE45_RS15635 and TUE45_RS38500 and TUE45_RS37460 and TUE45_RS16500 and TUE45_RS38495 and TUE45_RS31680

215. Dihydrolipoamide:NAD+ oxidoreductase, EC 1.8.1.4
   NAD + Dihydrolipoamide <-> NADH + H+ + Lipoamide  (cytosol)
   Genes: TUE45_RS13415 or (TUE45_RS26910 and TUE45_RS33020)
   KEGG R01698

216. isohexadecanoyl-lipoteichoic acid synthesis (n=24), linked, N-acetylglucosamine substituted, EC 2.7.8.-
   24 UDP-N-acetylglucosamine + Isohexadecanoyllipoteichoic acid (n=24), linked, unsubstituted <-> 24 UDP + Isohexadecanoyllipoteichoic acid (n=24), linked, N-acetyl-D-glucosamine  (cytosol)
   Genes: TUE45_RS28765

217. 6-phospho-beta-D-glucosyl-(1->4)-D-glucose 6-phosphoglucohydrolase, EC 3.2.1.86
   H2O + cellobiose 6-phoshate -> D-Glucose + D-glucose-6-phosphate  (cytosol)
   Genes: TUE45_RS35565
   KEGG R00839

218. 8-methyl-trans-non-2-enoyl-ACP:NAD+ oxidoreductase (A-specific), EC 1.3.1.0
   NADH + H+ + 8-methyl-trans-non-2-enoyl-ACP -> NAD + 8-methyl-nonanoyl-ACP  (cytosol)
   Genes: TUE45_RS11335

219. 1,4-alpha-glucan-branching enzyme
   Phosphate + Glycogen <-> Glucose-1-phosphate + glycogen(n-1)  (cytosol)
   Genes: TUE45_RS29165

220. acyl-CoA dehydrogenase (dodecanoyl-CoA)
   NADH + H+ + (2E)-Dodecenoyl-CoA -> NAD + Lauroyl-CoA  (cytosol)
   Genes: TUE45_RS14205 and TUE45_RS06385

221. rxn04133
   H2O + 5-Hydroxyisourate -> CO2 + H+ + Allantoin  (cytosol)
   KEGG R06064

222. Allantoin amidohydrolase, EC 3.5.2.5
   H2O + Allantoin <-> Allantoate  (cytosol)
   Genes: TUE45_RS33785
   KEGG R02424

223. Nomega,Nomega'-dimethyl-L-arginine dimethylamidohydrolase, EC 3.5.3.18
   H2O + NG,NG-Dimethyl-L-arginine -> Citrulline + (CH3)2NH  (cytosol)
   Genes: TUE45_RS19170 and TUE45_RS07970 and TUE45_RS35775
   KEGG R02513

224. Acetamide amidohydrolase, EC 3.5.1.4
   H2O + Acetamide -> NH3 + Acetate  (cytosol)
   Genes: TUE45_RS19355 and TUE45_RS34600 and TUE45_RS34585
   KEGG R00321

225. stearoyl-lipoteichoic acid synthesis (n=24), linked, glucose substituted, EC 2.4.1.52
   24 UDP-glucose + Stearoyllipoteichoic acid (n=24), linked, unsubstituted <-> 24 UDP + Stearoyllipoteichoic acid (n=24), linked, glucose substituted  (cytosol)
   Genes: TUE45_RS37805

226. myristoyl-lipoteichoic acid synthesis (n=24), linked, N-acetylglucosamine substituted, EC 2.7.8.-
   24 UDP-N-acetylglucosamine + Myristoyllipoteichoic acid (n=24), linked, unsubstituted <-> 24 UDP + Myristoyllipoteichoic acid (n=24), linked, N-acetyl-D-glucosamine  (cytosol)
   Genes: TUE45_RS28765

227. Cystathionine L-homocysteine-lyase (deaminating), EC 4.4.1.8
   H2O + Cystathionine -> NH3 + Pyruvate + Homocysteine  (cytosol)
   Genes: TUE45_RS19970
   KEGG R01285

228. 2-Acetolactate pyruvate-lyase (carboxylating), EC 2.2.1.6
   TPP + ALCTT <-> Pyruvate + 2-Hydroxyethyl-ThPP  (cytosol)
   Genes: TUE45_RS29600 and TUE45_RS29595
   KEGG R03050

229. (S)-2-Aceto-2-hydroxybutanoate pyruvate-lyase (carboxylating), EC 2.2.1.6
   2-Oxobutyrate + 2-Hydroxyethyl-ThPP <-> TPP + 2-Aceto-2-hydroxybutanoate  (cytosol)
   Genes: TUE45_RS29600 and TUE45_RS29595
   KEGG R04673

230. trans-Octodec-2-enoyl-ACP:NAD+ oxidoreductase (A-specific), EC 1.3.1.0
   NADH + H+ + trans-Octodec-2-enoyl-ACP -> NAD + Octodecanoyl-ACP  (cytosol)
   Genes: TUE45_RS11335

231. 2-Methylpropanoyl-CoA:oxygen 2,3-oxidoreductase, EC 1.3.99.2
   O2 + 2 Isobutyryl-CoA -> 2 H2O + 2 Methacrylyl-CoA  (cytosol)
   Genes: TUE45_RS14200 and TUE45_RS21030 and TUE45_RS16770 and TUE45_RS10510 and TUE45_RS09135 and TUE45_RS10735 and TUE45_RS38540 and TUE45_RS22780 and TUE45_RS12625

232. isotetradecanoyl-lipoteichoic acid synthesis (n=24), linked, N-acetylglucosamine substituted, EC 2.7.8.-
   24 UDP-N-acetylglucosamine + Isotetradecanoyllipoteichoic acid (n=24), linked, unsubstituted <-> 24 UDP + Isotetradecanoyllipoteichoic acid (n=24), linked, N-acetyl-D-glucosamine  (cytosol)
   Genes: TUE45_RS28765

233. palmitoyl-1-acylglycerol-3-phosphate O-acyltransferase, EC 2.3.1.51
   Palmitoyl-CoA + 1-hexadecanoyl-sn-glycerol 3-phosphate -> CoA + 1,2-dihexadecanoyl-sn-glycerol 3-phosphate  (cytosol)
   Genes: TUE45_RS13140 and TUE45_RS02275 and TUE45_RS07135 and TUE45_RS08005 and TUE45_RS09825 and TUE45_RS00885 and TUE45_RS29925

234. 2-octaprenyl-6-methoxyphenol hydroxylase
   O2 + 2-Octaprenyl-6-methoxyphenol -> H2O + 2-Octaprenyl-6-methoxy-1,4-benzoquinone  (cytosol)

235. menaquinone biosynthesis protein-related, EC 2.5.1.64, 4.1.1.71, 4.1.3.-
   2-Oxoglutarate + H+ + Isochorismate -> CO2 + Pyruvate + SHCHC  (cytosol)

236. Adenosine 3',5'-bisphosphate 3'-phosphohydrolase, EC 3.1.3.7
   H2O + Adenosine 3-5-bisphosphate -> Phosphate + AMP  (cytosol)
   KEGG R00188

237. 2-octaprenylphenol hydroxylase
   O2 + 2 2-Octaprenylphenol -> 2 2-Octaprenyl-6-hydroxyphenol  (cytosol)

238. stearoyl-cardiolipin synthase
   2 Phosphatidylglycerol dioctadecanoyl -> Glycerol + Stearoylcardiolipin (B. subtilis)  (cytosol)

239. peptide-methionine:thioredoxin-disulfide S-oxidoreductase, EC 1.8.4.12
   H2O + trdox + Peptide-L-methionine <-> trdrd + Peptide-L-methionine (R)-S-oxide  (cytosol)
   Genes: TUE45_RS32840
   KEGG R07607

240. hydrogen peroxide reductase (thioredoxin), EC 1.11.1.-
   H2O2 + trdrd -> 2 H2O + trdox  (cytosol)
   Genes: TUE45_RS00995 and TUE45_RS29130 and TUE45_RS18940